Menaquinone biosynthesis in Azospirillum ramasamyi

Class: Quinol/quinone metabolism. Proteins placed by automatic annotation (unreviewed entries).

Sub-pathway: menaquinol from 1,4-dihydroxy-2-naphthoate
Step 2 of 2: demethylmenaquinone methyltransferase (EC 2.1.1.163); 2-methoxy-6-polyprenyl-1,4-benzoquinol methylase (EC 2.1.1.201). Genes: ubiE (DM194_00135, A0A2U9S0Q9)
  a 2-demethylmenaquinol + S-adenosyl-L-methionine = a menaquinol + S-adenosyl-L-homocysteine + H(+) [RHEA:42640]
  a 2-methoxy-6-(all-trans-polyprenyl)benzene-1,4-diol + S-adenosyl-L-methionine = a 5-methoxy-2-methyl-3-(all-trans-polyprenyl)benzene-1,4-diol + S-adenosyl-L-homocysteine + H(+) [RHEA:28286]
